Urea degradation in Pseudomonas aeruginosa UCBPP-PA14

Class: Nitrogen metabolism. Proteins placed by automatic annotation (unreviewed entries).

Sub-pathway: CO(2) and NH(3) from urea (urease route)
Step 1 of 1: urease (EC 3.5.1.5). Genes: ureC (PA14_64390, A0A0H2ZI17)
  urea + 2 H2O + H(+) = hydrogencarbonate + 2 NH4(+) [RHEA:20557]
